Pathway: Butanoate metabolism - Helcococcus kunzii
KEGG pathway hku00650
Organism: Helcococcus kunzii (Prokaryotes > Bacteria > other Bacillota > Helcococcus)
Derived from the reference map by orthology, which does not show that the pathway is active here.
Only part of this genome's gene assignments is listed here.
Class: Metabolism > Carbohydrate metabolism

Reactions:
- Pyruvate => Acetyl-CoA. Acetyl-CoA + Formate <=> CoA + Pyruvate (R00212, EC 2.3.1.54). Catalysed by formate C-acetyltransferase: pflB (HIF96_00825).
- Butanal => Butanoyl-CoA. Butanal + CoA + NAD+ <=> Butanoyl-CoA + NADH + H+ (R01172, EC 1.2.1.10). Catalysed by acetaldehyde dehydrogenase / alcohol dehydrogenase: adhE (HIF96_05905).
